Isoprenoid biosynthesis in Gilliamella apicola wkB1

Genome GCF_000599985.1 (Gammaproteobacteria); 10 of 18 orthologous groups present.

- GpsA, Glycerol-3-phosphate dehydrogenase (COG0240; EC 1.1.1.94): GAPWK_RS02160 (WP_038517051.1, 337 aa)
  (1) sn-glycerol 3-phosphate + NAD(+) = dihydroxyacetone phosphate + NADH + H(+). (2) sn-glycerol 3-phosphate + NADP(+) = dihydroxyacetone phosphate + NADPH + H(+)
- DAK1, Dihydroxyacetone kinase (COG2376; EC 2.7.1.29;EC 2.7.1.121): GAPWK_RS01910 (WP_025314609.1, 209 aa), GAPWK_RS01915 (WP_025314610.1, 334 aa), GAPWK_RS07750 (WP_025315671.1, 192 aa), GAPWK_RS07755 (WP_025315672.1, 329 aa)
  dihydroxyacetone + ATP = dihydroxyacetone phosphate + ADP + H(+); dihydroxyacetone + phosphoenolpyruvate = dihydroxyacetone phosphate + pyruvate
- GldA, Glycerol dehydrogenase (COG0371; EC 1.1.1.6): GAPWK_RS07760 (WP_025315673.1, 380 aa)
  glycerol + NAD(+) = dihydroxyacetone + NADH + H(+)
- Dxr, 1-deoxy-D-xylulose 5-phosphate reductoisomerase (COG0743; EC 1.1.1.267): GAPWK_RS13975 (WP_025316830.1, 392 aa)
  2-C-methyl-D-erythritol 4-phosphate + NADP(+) = 1-deoxy-D-xylulose 5-phosphate + NADPH + H(+)
- IspA, Geranylgeranyl pyrophosphate synthase (COG0142; EC 2.5.1.10): GAPWK_RS09925 (WP_025316081.1, 289 aa), GAPWK_RS12410 (WP_025316540.1, 328 aa)
  isopentenyl diphosphate + (2E)-geranyl diphosphate = (2E,6E)-farnesyl diphosphate + diphosphate
- IspD, 2-C-methyl-D-erythritol 4-phosphate cytidylyltransferase (COG1211; EC 2.7.7.60): GAPWK_RS03395 (WP_038517116.1, 229 aa)
  2-C-methyl-D-erythritol 4-phosphate + CTP + H(+) = 4-CDP-2-C-methyl-D-erythritol + diphosphate
- IspE, 4-diphosphocytidyl-2-C-methyl-D-erythritol 2-phosphate synthase (COG1947; EC 2.7.1.148): GAPWK_RS07650 (WP_025315652.1, 280 aa)
  4-CDP-2-C-methyl-D-erythritol + ATP = 4-CDP-2-C-methyl-D-erythritol 2-phosphate + ADP + H(+)
- IspF, 2-C-methyl-D-erythritol 2,4-cyclodiphosphate synthase (COG0245; EC 4.6.1.12): GAPWK_RS03400 (WP_025314887.1, 161 aa)
  4-CDP-2-C-methyl-D-erythritol 2-phosphate = 2-C-methyl-D-erythritol 2,4-cyclic diphosphate + CMP
- IspG, 4-hydroxy-3-methylbut-2-enyl diphosphate synthase IspG/GcpE (COG0821; EC 1.17.7.1;EC 1.17.7.3): GAPWK_RS01040 (WP_025314446.1, 369 aa)
  (2E)-4-hydroxy-3-methylbut-2-enyl diphosphate + 2 oxidized [2Fe-2S]-[ferredoxin] + H2O = 2-C-methyl-D-erythritol 2,4-cyclic diphosphate + 2 reduced [2Fe-2S]-[ferredoxin] + H(+); (2E)-4-hydroxy-3-methylbut-2-enyl diphosphate + oxidized [flavodoxin] + H2O + 2 H(+) = 2-C-methyl-D-erythritol 2,4-cyclic diphosphate + reduced [flavodoxin]
- IspH, 4-Hydroxy-3-methylbut-2-enyl diphosphate reductase IspH (COG0761; EC 1.17.7.4): GAPWK_RS00260 (WP_025314301.1, 315 aa)
  (1) isopentenyl diphosphate + 2 oxidized [2Fe-2S]-[ferredoxin] + H2O = (2E)-4-hydroxy-3-methylbut-2-enyl diphosphate + 2 reduced [2Fe-2S]-[ferredoxin] + 2 H(+). (2) dimethylallyl diphosphate + 2 oxidized [2Fe-2S]-[ferredoxin] + H2O = (2E)-4-hydroxy-3-methylbut-2-enyl diphosphate + 2 reduced [2Fe-2S]-[ferredoxin] + 2 H(+)
Not found in this genome: GlpA (COG0578), PksG (COG3425), HMG1 (COG1257), ERG12 (COG1577), ERG8 (COG3890), MVD1 (COG3407), Idi (COG1443), LldD (COG1304)
